S-adenosyl-L-methionine biosynthesis in Gimesia chilikensis

Class: Amino-acid biosynthesis. Proteins placed by automatic annotation (unreviewed entries).

Sub-pathway: S-adenosyl-L-methionine from L-methionine
Step 1 of 1: methionine adenosyltransferase (EC 2.5.1.6). Genes: metK (HG66A1_21230, A0A517PLT5)
  L-methionine + ATP + H2O = S-adenosyl-L-methionine + phosphate + diphosphate [RHEA:21080]
